# RNA processing > RNA surveillance > mRNA deadenylation-dependent decay > mRNA deadenylation > poly(A)-specific ribonuclease (PARN)

Organism: Saccharum spontaneum
Source: MapMan bin assignment (PLAZA 5.0)

Genes assigned to this bin (6):
Sspon.05G0009550-4D, Sspon.05G0009550-2T, Sspon.05G0009550-2B, Sspon.05G0009550-1A, Sspon.05G0009550-3C, Sspon.05G0009550-1T

Identifier: 16.4.2.1.1
Parent bin: RNA processing > RNA surveillance > mRNA deadenylation-dependent decay > mRNA deadenylation
